Organism: Dioscorea dumetorum
Source: MapMan bin assignment (PLAZA 5.0)

Lysine decarboxylase (1):
DDU469G0106

MapMan bin: Polyamine metabolism > cadaverine biosynthesis
Identifier: 8.3
Parent bin: Polyamine metabolism
Child terms with annotated genes: Polyamine metabolism > cadaverine biosynthesis > lysine decarboxylase (1)
